MapMan bin: "development > unspecified;cell > organisation;signalling
Species: Chlamydomonas reinhardtii
Database: MapMan bin assignment (MapMan 3, JGI v5.5)
Parent bin: development > unspecified;cell
Child terms with annotated genes: "development > unspecified;cell > organisation;signalling > in sugar and nutrient physiology;protein (1)

"development > unspecified;cell > organisation;signalling > in sugar and nutrient physiology;protein (1):
- CHLRE_05g242200v5 (uncharacterized protein)
